Isoquinoline alkaloid biosynthesis in Aeropyrum pernix (strain ATCC 700893 / DSM 11879 / JCM 9820 / NBRC 100138 / K1)
Subsystem of Path2Models BMID000000142009, a genome-scale metabolic model of Aeropyrum pernix (strain ATCC 700893 / DSM 11879 / JCM 9820 / NBRC 100138 / K1). It holds 2 reactions and 3 genes.
The model assigns no subsystems; reactions are grouped by the KEGG pathway of their KEGG reaction, so a group may be only a fragment of its pathway. Arrows are two-way because the pipeline did not curate directions.

- 2-oxoglutarate + L-tyrosine zwitterion <=> 3-(4-hydroxyphenyl)pyruvate + L-glutamate in the intracellular. L-tyrosine:2-oxoglutarate aminotransferase (EC 2.6.1.1, 2.6.1.5, 2.6.1.57, 2.6.1.9), encoded by APE_0674_1 or APE_2248_1 or APE_2035_1.
- H(+) + H2O + dioxygen + L-tyrosine zwitterion <=> H(+) + NH4(+) + 3-(4-hydroxyphenyl)pyruvate + hydrogen peroxide in the intracellular. L-Tyrosine:oxygen oxidoreductase (deaminating) (EC 1.4.3.2), encoded by APE_0674_1 or APE_2035_1 or APE_2248_1.

Genes: APE_0674_1, APE_2248_1, APE_2035_1